Pathway: Phosphotransferase system (PTS) - Novilysobacter luteus
KEGG pathway llz02060
Organism: Novilysobacter luteus (Prokaryotes > Bacteria > other Gammaproteobacteria > Novilysobacter)
Genes are placed on KEGG's reference pathway by orthology. The organism may not use every step.
Class: Environmental Information Processing > Membrane transport

Interactions and regulation (reference wiring, genes placed by orthology):
- ptsI activates ptsH by phosphorylation.
- ptsH activates LYB30171_00809 [manXa] by phosphorylation.
- LYB30171_00809 [manXa] is linked to D-Mannose 6-phosphate (relation type not given).
- D-Mannose is linked to LYB30171_00809 [manXa] (relation type not given).
- Nitrogen is linked to LYB30171_00812 [ptsN] (relation type not given).

Genes:
- ptsI (LYB30171_00807): Phosphoenolpyruvate-protein phosphotransferase [K08483; EC 2.7.3.9]
- ptsH (LYB30171_00808): Phosphocarrier protein HPr [K02784]
- LYB30171_00809: hypothetical protein [K02793; EC 2.7.1.191]
- LYB30171_00812: hypothetical protein [K02806; EC 2.7.1.-]
